Organism: Sulfuriroseicoccus oceanibius T37, genome GCF_010681825.2 (Verrucomicrobiota); 11 of 11 orthologous groups of one pathway present.

- MurA, UDP-N-acetylglucosamine enolpyruvyl transferase (COG0766; EC 2.5.1.7): G3M56_RS08845 (WP_164363421.1, 422 aa)
- MurB, UDP-N-acetylmuramate dehydrogenase (COG0812; 1.3.1.98): G3M56_RS05660 (WP_235203609.1, 778 aa)
- MurC, UDP-N-acetylmuramate-alanine ligase (COG0773; EC 6.3.2.8): G3M56_RS05660 (WP_235203609.1, 778 aa), G3M56_RS09500 (WP_164362532.1, 470 aa)
- MurD, UDP-N-acetylmuramoylalanine-D-glutamate ligase (COG0771; EC 6.3.2.9): G3M56_RS12505 (WP_164364276.1, 466 aa)
- MurE, UDP-N-acetylmuramyl tripeptide synthase (COG0769; EC 6.3.2.13): G3M56_RS12520 (WP_164364272.1, 491 aa)
- MurF, UDP-N-acetylmuramyl pentapeptide synthase (COG0770; EC 6.3.2.10): G3M56_RS12515 (WP_164364273.1, 457 aa)
- Rfe, UDP-N-acetylmuramyl pentapeptide phosphotransferase/UDP-N-acetylglucosamine-1-phosphate transferase (COG0472; EC 2.7.8.13): G3M56_RS12510 (WP_164364275.1, 366 aa)
- MurG, UDP-N-acetylglucosamine:LPS N-acetylglucosamine transferase (COG0707; EC 2.4.1.227): G3M56_RS05655 (WP_164362717.1, 377 aa), G3M56_RS09555 (WP_164362512.1, 391 aa)
- MurI, Glutamate racemase (COG0796; EC 5.1.1.3): G3M56_RS11270 (WP_235203407.1, 269 aa)
- DdlA, D-alanine-D-alanine ligase (COG1181; EC 6.3.2.4): G3M56_RS05665 (WP_164362719.1, 308 aa), G3M56_RS11185 (WP_164365086.1, 769 aa)
- Alr, Alanine racemase (COG0787; EC 5.1.1.1): G3M56_RS13960 (WP_164365298.1, 384 aa)

Pathway or system: Mureine biosynthesis.
